Organism: Zasmidium cellare ATCC 36951. Proteins placed by automatic annotation (unreviewed entries).

Other members. Genes: M409DRAFT_62092 (A0A6A6D479)

Pathway: iron-sulfur cluster biosynthesis (cofactor biosynthesis) in Zasmidium cellare ATCC 36951.
